Cellulose degradation in Venturia inaequalis

Class: Glycan metabolism. Proteins placed by automatic annotation (unreviewed entries).

Other members. Genes: EG327_002318 (A0A8H3UEH6), EG327_007673 (A0A8H3UW15), EG327_006732 (A0A8H3V3E1), EG327_004938 (A0A8H3VVA8)
